Protein glycosylation in Pterocles burchelli

Class: Protein modification. Proteins placed by automatic annotation (unreviewed entries).

Member: alpha-1,3-mannosyl-glycoprotein 2-beta-N-acetylglucosaminyltransferase (EC 2.4.1.101). Genes: Mgat1 (PTEBUR_R14607, A0A7K5Z9Z0)
  N(4)-(alpha-D-Man-(1->3)-[alpha-D-Man-(1->3)-[alpha-D-Man-(1->6)]-alpha-D-Man-(1->6)]-beta-D-Man-(1->4)-beta-D-GlcNAc-(1->4)-beta-D-GlcNAc)-L-asparaginyl-[protein] (N-glucan mannose isomer 5A1,2) + UDP-N-acetyl-alpha-D-glucosamine = N(4)-{beta-D-GlcNAc-(1->2)-alpha-D-Man-(1->3)-[alpha-D-Man-(1->3)-[alpha-D-Man-(1->6)]-alpha-D-Man-(1->6)]-beta-D-Man-(1->4)-beta-D-GlcNAc-(1->4)-beta-D-GlcNAc}-L-asparaginyl-[protein] + UDP + H(+) [RHEA:11456]
Member: alpha-1,6-mannosyl-glycoprotein 2-beta-N-acetylglucosaminyltransferase (EC 2.4.1.143). Genes: Mgat2 (PTEBUR_R14654, A0A7K5YMD3)
  an N(4)-{beta-D-GlcNAc-(1->2)-alpha-D-Man-(1->3)-[alpha-D-Man-(1->6)]-beta-D-Man-(1->4)-beta-D-GlcNAc-(1->4)-beta-D-GlcNAc}-L-asparaginyl-[protein] + UDP-N-acetyl-alpha-D-glucosamine = N(4)-{beta-D-GlcNAc-(1->2)-alpha-D-Man-(1->3)-[beta-D-GlcNAc-(1->2)-alpha-D-Man-(1->6)]-beta-D-Man-(1->4)-beta-D-GlcNAc-(1->4)-beta-D-GlcNAc}-L-asparaginyl-[protein] + UDP + H(+) [RHEA:12941]
Member: glycoprotein 6-alpha-L-fucosyltransferase (EC 2.4.1.68). Genes: Fut8 (PTEBUR_R08677, A0A7K5YYQ0)
  N(4)-{beta-D-GlcNAc-(1->2)-alpha-D-Man-(1->3)-[beta-D-GlcNAc-(1->2)-alpha-D-Man-(1->6)]-beta-D-Man-(1->4)-beta-D-GlcNAc-(1->4)-beta-D-GlcNAc}-L-asparaginyl-[protein] + GDP-beta-L-fucose = an N(4)-{beta-D-GlcNAc-(1->2)-alpha-D-Man-(1->3)-[beta-D-GlcNAc-(1->2)-alpha-D-Man-(1->6)]-beta-D-Man-(1->4)-beta-D-GlcNAc-(1->4)-[alpha-L-Fuc-(1->6)]-beta-D-GlcNAc}-L-asparaginyl-[protein] + GDP + H(+) [RHEA:12985]
Member: UDP-N-acetylglucosamine--dolichyl-phosphate N-acetylglucosaminephosphotransferase (EC 2.7.8.15). Genes: Dpagt1 (PTEBUR_R12184, A0A7K5Z1Z9)
  a di-trans,poly-cis-dolichyl phosphate + UDP-N-acetyl-alpha-D-glucosamine = an N-acetyl-alpha-D-glucosaminyl-diphospho-di-trans,poly-cis-dolichol + UMP [RHEA:13289]
Member: dolichyldiphosphatase (EC 3.6.1.43). Genes: Dolpp1 (PTEBUR_R00305, A0A7K5YM76)
  a di-trans,poly-cis-dolichyl diphosphate + H2O = a di-trans,poly-cis-dolichyl phosphate + phosphate + H(+) [RHEA:14385]
Member: xylosylprotein 4-beta-galactosyltransferase (EC 2.4.1.133). Genes: B4galt7 (PTEBUR_R01998, A0A7K5YM59)
  3-O-(beta-D-xylosyl)-L-seryl-[protein] + UDP-alpha-D-galactose = 3-O-(beta-D-galactosyl-(1->4)-beta-D-xylosyl)-L-seryl-[protein] + UDP + H(+) [RHEA:15297]
Member: N-acetylgalactosaminide beta-1,3-galactosyltransferase (EC 2.4.1.122). Genes: C1galt1 (PTEBUR_R08694, A0A7K5Z459)
  an N-acetyl-alpha-D-galactosaminyl derivative + UDP-alpha-D-galactose = a beta-D-galactosyl-(1->3)-N-acetyl-alpha-D-galactosaminyl derivative + UDP + H(+) [RHEA:15621]
Member: alpha-1,6-mannosyl-glycoprotein 6-beta-N-acetylglucosaminyltransferase (EC 2.4.1.155). Genes: Mgat5b (PTEBUR_R10542, A0A7K5YB84), Mgat5 (PTEBUR_R03829, A0A7K5YCX8)
  N(4)-{beta-D-GlcNAc-(1->2)-[beta-D-GlcNAc-(1->4)]-alpha-D-Man-(1->3)-[beta-D-GlcNAc-(1->2)-alpha-D-Man-(1->6)]-beta-D-Man-(1->4)-beta-D-GlcNAc-(1->4)-beta-D-GlcNAc}-L-asparaginyl-[protein] + UDP-N-acetyl-alpha-D-glucosamine = N(4)-{beta-D-GlcNAc-(1->2)-[beta-D-GlcNAc-(1->4)]-alpha-D-Man-(1->3)-[beta-D-GlcNAc-(1->2)-[beta-D-GlcNAc-(1->6)]-alpha-D-Man-(1->6)]-beta-D-Man-(1->4)-beta-D-GlcNAc-(1->4)-beta-D-GlcNAc}-L-asparaginyl-[protein] + UDP + H(+) [RHEA:16921]
Member: dolichyl-phosphate-mannose--protein mannosyltransferase (EC 2.4.1.109). Genes: Pomt1 (PTEBUR_R12059, A0A7K5YIM4)
  a di-trans,poly-cis-dolichyl beta-D-mannosyl phosphate + L-seryl-[protein] = 3-O-(alpha-D-mannosyl)-L-seryl-[protein] + a di-trans,poly-cis-dolichyl phosphate + H(+) [RHEA:17377]
  a di-trans,poly-cis-dolichyl beta-D-mannosyl phosphate + L-threonyl-[protein] = 3-O-(alpha-D-mannosyl)-L-threonyl-[protein] + a di-trans,poly-cis-dolichyl phosphate + H(+) [RHEA:53396]
Member: N-acetyllactosamine synthase (EC 2.4.1.90). Genes: B4galt2 (PTEBUR_R01642, A0A7K5Y6B6), B4galt4 (PTEBUR_R06762, A0A7K5YL47), B4galt1 (PTEBUR_R02031, A0A7K5YTH3)
  N-acetyl-D-glucosamine + UDP-alpha-D-galactose = beta-D-galactosyl-(1->4)-N-acetyl-D-glucosamine + UDP + H(+) [RHEA:17745]
Member: dolichyl-phosphate beta-D-mannosyltransferase (EC 2.4.1.83). Genes: Dpm1 (PTEBUR_R03232, A0A7K5Y7H8)
  a di-trans,poly-cis-dolichyl phosphate + GDP-alpha-D-mannose = a di-trans,poly-cis-dolichyl beta-D-mannosyl phosphate + GDP [RHEA:21184]
Member: dolichyl-diphosphooligosaccharide--protein glycotransferase (EC 2.4.99.18). Genes: Stt3b (PTEBUR_R07074, A0A7K5Z437), Stt3a (PTEBUR_R05277, A0A7K5Z440)
  a di-trans,poly-cis-dolichyl diphosphooligosaccharide + L-asparaginyl-[protein] = N(4)-(oligosaccharide-(1->4)-N-acetyl-beta-D-glucosaminyl-(1->4)-N-acetyl-beta-D-glucosaminyl)-L-asparaginyl-[protein] + a di-trans,poly-cis-dolichyl diphosphate + H(+) [RHEA:22980]
Member: galactosylgalactosylxylosylprotein 3-beta-glucuronosyltransferase (EC 2.4.1.135). Genes: B3gat1_0 (PTEBUR_R10595, A0A7K5YEQ9), B3gat1_1 (PTEBUR_R05130, A0A7K5YL48), B3gat2 (PTEBUR_R11406, A0A7K5Z3X4)
  3-O-(beta-D-galactosyl-(1->3)-beta-D-galactosyl-(1->4)-beta-D-xylosyl)-L-seryl-[protein] + UDP-alpha-D-glucuronate = 3-O-(beta-D-GlcA-(1->3)-beta-D-Gal-(1->3)-beta-D-Gal-(1->4)-beta-D-Xyl)-L-seryl-[protein] + UDP + H(+) [RHEA:24168]
Member: GDP-Man:Man2GlcNAc2-PP-dolichol alpha-1,6-mannosyltransferase (EC 2.4.1.257); GDP-Man:Man1GlcNAc2-PP-dolichol alpha-1,3-mannosyltransferase (EC 2.4.1.132). Genes: Alg2 (PTEBUR_R12825, A0A7K5YKM7)
  an alpha-D-Man-(1->3)-beta-D-Man-(1->4)-beta-D-GlcNAc-(1->4)-alpha-D-GlcNAc-diphospho-di-trans,poly-cis-dolichol + GDP-alpha-D-mannose = an alpha-D-Man-(1->3)-[alpha-D-Man-(1->6)]-beta-D-Man-(1->4)-beta-D-GlcNAc-(1->4)-alpha-D-GlcNAc-diphospho-di-trans,poly-cis-dolichol + GDP + H(+) [RHEA:29519]
  a beta-D-Man-(1->4)-beta-D-GlcNAc-(1->4)-alpha-D-GlcNAc-diphospho-di-trans,poly-cis-dolichol + GDP-alpha-D-mannose = an alpha-D-Man-(1->3)-beta-D-Man-(1->4)-beta-D-GlcNAc-(1->4)-alpha-D-GlcNAc-diphospho-di-trans,poly-cis-dolichol + GDP + H(+) [RHEA:29515]
  a beta-D-Man-(1->4)-beta-D-GlcNAc-(1->4)-alpha-D-GlcNAc-diphospho-di-trans,poly-cis-dolichol + GDP-alpha-D-mannose = an alpha-D-Man-(1->6)-beta-D-Man-(1->4)-beta-D-GlcNAc-(1->4)-alpha-D-GlcNAc-diphospho-di-trans,poly-cis-dolichol + GDP + H(+) [RHEA:79023]
  an alpha-D-Man-(1->6)-beta-D-Man-(1->4)-beta-D-GlcNAc-(1->4)-alpha-D-GlcNAc-diphospho-di-trans,poly-cis-dolichol + GDP-alpha-D-mannose = an alpha-D-Man-(1->3)-[alpha-D-Man-(1->6)]-beta-D-Man-(1->4)-beta-D-GlcNAc-(1->4)-alpha-D-GlcNAc-diphospho-di-trans,poly-cis-dolichol + GDP + H(+) [RHEA:79027]
Member: GDP-Man:Man3GlcNAc2-PP-dolichol alpha-1,2-mannosyltransferase (EC 2.4.1.131). Genes: Alg11 (PTEBUR_R01067, A0A7K5YXB0)
  an alpha-D-Man-(1->3)-[alpha-D-Man-(1->6)]-beta-D-Man-(1->4)-beta-D-GlcNAc-(1->4)-alpha-D-GlcNAc-diphospho-di-trans,poly-cis-dolichol + 2 GDP-alpha-D-mannose = an alpha-D-Man-(1->2)-alpha-D-Man-(1->2)-alpha-D-Man-(1->3)-[alpha-D-Man-(1->6)]-beta-D-Man-(1->4)-beta-D-GlcNAc-(1->4)-alpha-D-GlcNAc-diphospho-di-trans,poly-cis-dolichol + 2 GDP + 2 H(+) [RHEA:29523]
Member: dolichyl-P-Man:Man5GlcNAc2-PP-dolichol alpha-1,3-mannosyltransferase (EC 2.4.1.258). Genes: Alg3 (PTEBUR_R10090, A0A7K5Z6X4)
  an alpha-D-Man-(1->2)-alpha-D-Man-(1->2)-alpha-D-Man-(1->3)-[alpha-D-Man-(1->6)]-beta-D-Man-(1->4)-beta-D-GlcNAc-(1->4)-alpha-D-GlcNAc-diphospho-di-trans,poly-cis-dolichol + a di-trans,poly-cis-dolichyl beta-D-mannosyl phosphate = an alpha-D-Man-(1->2)-alpha-D-Man-(1->2)-alpha-D-Man-(1->3)-[alpha-D-Man-(1->3)-alpha-D-Man-(1->6)]-beta-D-Man-(1->4)-beta-D-GlcNAc-(1->4)-alpha-D-GlcNAc-diphospho-di-trans,poly-cis-dolichol + a di-trans,poly-cis-dolichyl phosphate + H(+) [RHEA:29527]
Member: dolichyl-P-Man:Man7GlcNAc2-PP-dolichol alpha-1,6-mannosyltransferase (EC 2.4.1.260). Genes: Alg12 (PTEBUR_R08834, A0A7K5YHN9)
  an alpha-D-Man-(1->2)-alpha-D-Man-(1->2)-alpha-D-Man-(1->3)-[alpha-D-Man-(1->2)-alpha-D-Man-(1->3)-alpha-D-Man-(1->6)]-beta-D-Man-(1->4)-beta-D-GlcNAc-(1->4)-alpha-D-GlcNAc-diphospho-di-trans,poly-cis-dolichol + a di-trans,poly-cis-dolichyl beta-D-mannosyl phosphate = an alpha-D-Man-(1->2)-alpha-D-Man-(1->2)-alpha-D-Man-(1->3)-[alpha-D-Man-(1->2)-alpha-D-Man-(1->3)-[alpha-D-Man-(1->6)]-alpha-D-Man-(1->6)]-beta-D-Man-(1->4)-beta-D-GlcNAc-(1->4)-alpha-D-GlcNAc-diphospho-di-trans,poly-cis-dolichol + a di-trans,poly-cis-dolichyl phosphate + H(+) [RHEA:29535]
Member: dolichyl-P-Glc:Man9GlcNAc2-PP-dolichol alpha-1,3-glucosyltransferase (EC 2.4.1.267). Genes: Alg6 (PTEBUR_R13701, A0A7K5YH32)
  an alpha-D-Man-(1->2)-alpha-D-Man-(1->2)-alpha-D-Man-(1->3)-[alpha-D-Man-(1->2)-alpha-D-Man-(1->3)-[alpha-D-Man-(1->2)-alpha-D-Man-(1->6)]-alpha-D-Man-(1->6)]-beta-D-Man-(1->4)-beta-D-GlcNAc-(1->4)-alpha-D-GlcNAc-diphospho-di-trans,poly-cis-dolichol + a di-trans,poly-cis-dolichyl beta-D-glucosyl phosphate = an alpha-D-Glc-(1->3)-alpha-D-Man-(1->2)-alpha-D-Man-(1->2)-alpha-D-Man-(1->3)-[alpha-D-Man-(1->2)-alpha-D-Man-(1->3)-[alpha-D-Man-(1->2)-alpha-D-Man-(1->6)]-alpha-D-Man-(1->6)]-beta-D-Man-(1->4)-beta-D-GlcNAc-(1->4)-alpha-D-GlcNAc-diphospho-di-trans,poly-cis-dolichol + a di-trans,poly-cis-dolichyl phosphate + H(+) [RHEA:30635]
Member: glucosylceramide beta-1,4-galactosyltransferase (EC 2.4.1.274). Genes: B4galt6 (PTEBUR_R06416, A0A7K5Y6X8), B4galt5 (PTEBUR_R08014, A0A7K5YFS8)
  a beta-D-glucosyl-(1<->1')-N-acylsphing-4-enine + UDP-alpha-D-galactose = a beta-D-Gal-(1->4)-beta-D-Glc-(1<->1)-Cer(d18:1(4E)) + UDP + H(+) [RHEA:31495]
Member: protein O-mannose beta-1,4-N-acetylglucosaminyltransferase (EC 2.4.1.312). Genes: Pomgnt2 (PTEBUR_R05819, A0A7K5Z763)
  3-O-(alpha-D-mannosyl)-L-threonyl-[protein] + UDP-N-acetyl-alpha-D-glucosamine = 3-O-(N-acetyl-beta-D-glucosaminyl-(1->4)-alpha-D-mannosyl)-L-threonyl-[protein] + UDP + H(+) [RHEA:37663]
Member. Genes: B4gat1 (PTEBUR_R08523, A0A7K5Z803)
  3-O-[beta-D-Xyl-(1->4)-Rib-ol-P-Rib-ol-P-3-beta-D-GalNAc-(1->3)-beta-D-GlcNAc-(1->4)-(O-6-P-alpha-D-Man)]-Thr-[protein] + UDP-alpha-D-glucuronate = 3-O-[beta-D-GlcA-(1->3)-beta-D-Xyl-(1->4)-Rib-ol-P-Rib-ol-P-3-beta-D-GalNAc-(1->3)-beta-D-GlcNAc-(1->4)-(O-6-P-alpha-D-Man)]-Thr-[protein] + UDP + H(+) [RHEA:46860]
Member: polypeptide N-acetylgalactosaminyltransferase (EC 2.4.1.41). Genes: Galnt2 (PTEBUR_R04700, A0A7K5Y6M6), Galnt11 (PTEBUR_R12318, A0A7K5Y8M9), Galnt3 (PTEBUR_R07502, A0A7K5YA49), Galntl6 (PTEBUR_R09770, A0A7K5YQ65), Galnt7 (PTEBUR_R09772, A0A7K5YQJ0), Galnt14 (PTEBUR_R01063, A0A7K5YR69), Galnt10 (PTEBUR_R02249, A0A7K5YSF2), Galnt16 (PTEBUR_R14366, A0A7K5YUD5)
  L-threonyl-[protein] + UDP-N-acetyl-alpha-D-galactosamine = a 3-O-[N-acetyl-alpha-D-galactosaminyl]-L-threonyl-[protein] + UDP + H(+) [RHEA:52424]
  L-seryl-[protein] + UDP-N-acetyl-alpha-D-galactosamine = a 3-O-[N-acetyl-alpha-D-galactosaminyl]-L-seryl-[protein] + UDP + H(+) [RHEA:23956]
Member: ditrans,polycis-polyprenyl diphosphate synthase [(2E,6E)-farnesyl diphosphate specific] (EC 2.5.1.87). Genes: Nus1 (PTEBUR_R10837, A0A7K5YJ36)
  n isopentenyl diphosphate + (2E,6E)-farnesyl diphosphate = a di-trans,poly-cis-polyprenyl diphosphate + n diphosphate [RHEA:53008]
Member. Genes: Pomgnt1 (PTEBUR_R01522, A0A7K5Y6H5)
  3-O-(alpha-D-mannosyl)-L-threonyl-[protein] + UDP-N-acetyl-alpha-D-glucosamine = 3-O-(N-acetyl-beta-D-glucosaminyl-(1->2)-alpha-D-mannosyl)-L-threonyl-[protein] + UDP + H(+) [RHEA:54128]
Member. Genes: Fut7 (PTEBUR_R08703, A0A7K5Z764)
  an N-acetyl-alpha-neuraminyl-(2->3)-beta-D-galactosyl-(1->4)-N-acetyl-beta-D-glucosaminyl derivative + GDP-beta-L-fucose = an alpha-Neu5Ac-(2->3)-beta-D-Gal-(1->4)-[alpha-L-Fuc-(1->3)]-beta-D-GlcNAc derivative + GDP + H(+) [RHEA:56076]
Member: 4-galactosyl-N-acetylglucosaminide 3-alpha-L-fucosyltransferase (EC 2.4.1.152). Genes: Fut9 (PTEBUR_R14685, A0A7K5Y6V9)
  an N-acetyl-alpha-neuraminyl-(2->3)-beta-D-galactosyl-(1->4)-N-acetyl-beta-D-glucosaminyl derivative + GDP-beta-L-fucose = an alpha-Neu5Ac-(2->3)-beta-D-Gal-(1->4)-[alpha-L-Fuc-(1->3)]-beta-D-GlcNAc derivative + GDP + H(+) [RHEA:56076]
  a beta-D-galactosyl-(1->4)-N-acetyl-beta-D-glucosaminyl derivative + GDP-beta-L-fucose = a beta-D-galactosyl-(1->4)-[alpha-L-fucosyl-(1->3)]-N-acetyl-beta-D-glucosaminyl derivative + GDP + H(+) [RHEA:14257]
  a neolactoside nLc4Cer + GDP-beta-L-fucose = a neolactoside III(3)-alpha-Fuc-nLc4Cer + GDP + H(+) [RHEA:48376]
  an alpha-Neu5Ac-(2->3)-beta-D-Gal-(1->4)-beta-D-GlcNAc-(1->3)-beta-D-Gal-(1->4)-beta-D-GlcNAc derivative + GDP-beta-L-fucose = an alpha-Neu5Ac-(2->3)-beta-D-Gal-(1->4)-beta-D-GlcNAc-(1->3)-beta-D-Gal-(1->4)-[alpha-L-Fuc-(1->3)]-beta-D-GlcNAc derivative + GDP + H(+) [RHEA:68044]
  an alpha-L-Fuc-(1->2)-beta-D-Gal-(1->4)-beta-D-GlcNAc derivative + GDP-beta-L-fucose = an alpha-L-Fuc-(1->2)-beta-D-Gal-(1->4)-[alpha-L-Fuc-(1->3)]-beta-D-GlcNAc derivative + GDP + H(+) [RHEA:77191]
  alpha-D-galactosyl-(1->3)-beta-D-galactosyl-(1->4)-N-acetyl-beta-D-glucosaminyl-(1->3)-beta-D-galactosyl-(1->4)-beta-D-glucosyl-(1<->1')-ceramide + GDP-beta-L-fucose = a neolactoside IV(3)-alpha-Gal,III(3)-alpha-Fuc-nLc4Cer + GDP + H(+) [RHEA:48380]
  alpha-N-glycoloylneuraminosyl-(2->3)-beta-D-galactosyl-(1->4)-N-acetyl-beta-D-glucosaminyl-(1->3)-beta-D-galactosyl-(1->4)-N-acetyl-beta-D-glucosaminyl-(1->3)-beta-D-galactosyl-(1->4)-beta-D-glucosyl-(1<->1')-ceramide + GDP-beta-L-fucose = alpha-N-glycoloylneuraminosyl-(2->3)-beta-D-galactosyl-(1->4)-N-acetyl-beta-D-glucosaminyl-(1->3)-beta-D-galactosyl-(1->4)-[alpha-L-fucosyl-(1->3)]-N-acetyl-beta-D-glucosaminyl-(1->3)-beta-D-galactosyl-(1->4)-beta-D-glucosyl-(1<->1')-ceramide + GDP + H(+) [RHEA:48388]
  beta-D-Gal-(1->4)-beta-D-GlcNAc-(1->3)-beta-D-Gal-(1->4)-D-Glc + GDP-beta-L-fucose = beta-D-Gal-(1->4)-[alpha-L-Fuc-(1->3)]-beta-D-GlcNAc-(1->3)-beta-D-Gal-(1->4)-D-Glc + GDP + H(+) [RHEA:77187]
Member: 4-galactosyl-N-acetylglucosaminide 3-alpha-L-fucosyltransferase (EC 2.4.1.152); 3-galactosyl-N-acetylglucosaminide 4-alpha-L-fucosyltransferase (EC 2.4.1.65). Genes: Fut6 (PTEBUR_R04079, A0A7K5Z0Z5)
  an N-acetyl-alpha-neuraminyl-(2->3)-beta-D-galactosyl-(1->4)-N-acetyl-beta-D-glucosaminyl derivative + GDP-beta-L-fucose = an alpha-Neu5Ac-(2->3)-beta-D-Gal-(1->4)-[alpha-L-Fuc-(1->3)]-beta-D-GlcNAc derivative + GDP + H(+) [RHEA:56076]
  a beta-D-galactosyl-(1->4)-N-acetyl-beta-D-glucosaminyl derivative + GDP-beta-L-fucose = a beta-D-galactosyl-(1->4)-[alpha-L-fucosyl-(1->3)]-N-acetyl-beta-D-glucosaminyl derivative + GDP + H(+) [RHEA:14257]
  an alpha-Neu5Ac-(2->3)-beta-D-Gal-(1->4)-beta-D-GlcNAc-(1->3)-beta-D-Gal-(1->4)-[alpha-L-Fuc-(1->3)]-beta-D-GlcNAc derivative + GDP-beta-L-fucose = an alpha-Neu5Ac-(2->3)-beta-D-Gal-(1->4)-[alpha-L-Fuc-(1->3)]-beta-D-GlcNAc-(1->3)-beta-D-Gal-(1->4)-[alpha-L-Fuc-(1->3)]-beta-D-GlcNAc derivative + GDP + H(+) [RHEA:52864]
  beta-D-galactosyl-(1->4)-N-acetyl-D-glucosamine + GDP-beta-L-fucose = beta-D-galactosyl-(1->4)-[alpha-L-fucosyl-(1->3)]-N-acetyl-D-glucosamine + GDP + H(+) [RHEA:62824]
  a beta-D-galactosyl-(1->3)-N-acetyl-beta-D-glucosaminyl derivative + GDP-beta-L-fucose = a beta-D-galactosyl-(1->3)-[alpha-L-fucosyl-(1->4)]-N-acetyl-beta-D-glucosaminyl derivative + GDP + H(+) [RHEA:23628]
  an alpha-Neu5Ac-(2->3)-beta-D-Gal-(1->3)-D-GlcNAc derivative + GDP-beta-L-fucose = an alpha-Neu5Ac-(2->3)-beta-D-Gal-(1->3)-[alpha-L-Fuc-(1->4)]-beta-D-GlcNAc derivative + GDP + H(+) [RHEA:62904]
Member: 4-galactosyl-N-acetylglucosaminide 3-alpha-L-fucosyltransferase (EC 2.4.1.152). Genes: Fut4 (PTEBUR_R04831, A0A7K5YCI1)
  an N-acetyl-alpha-neuraminyl-(2->3)-beta-D-galactosyl-(1->4)-N-acetyl-beta-D-glucosaminyl derivative + GDP-beta-L-fucose = an alpha-Neu5Ac-(2->3)-beta-D-Gal-(1->4)-[alpha-L-Fuc-(1->3)]-beta-D-GlcNAc derivative + GDP + H(+) [RHEA:56076]
  a beta-D-galactosyl-(1->4)-N-acetyl-beta-D-glucosaminyl derivative + GDP-beta-L-fucose = a beta-D-galactosyl-(1->4)-[alpha-L-fucosyl-(1->3)]-N-acetyl-beta-D-glucosaminyl derivative + GDP + H(+) [RHEA:14257]
  an alpha-Neu5Ac-(2->3)-beta-D-Gal-(1->4)-beta-D-GlcNAc-(1->3)-beta-D-Gal-(1->4)-beta-D-GlcNAc derivative + GDP-beta-L-fucose = an alpha-Neu5Ac-(2->3)-beta-D-Gal-(1->4)-beta-D-GlcNAc-(1->3)-beta-D-Gal-(1->4)-[alpha-L-Fuc-(1->3)]-beta-D-GlcNAc derivative + GDP + H(+) [RHEA:68044]
  an alpha-Neu5Ac-(2->3)-beta-D-Gal-(1->4)-beta-D-GlcNAc6S derivative + GDP-beta-L-fucose = an alpha-Neu5Ac-(2->3)-beta-D-Gal-(1->4)-[alpha-L-Fuc-(1->3)]-beta-D-GlcNAc6S derivative + GDP + H(+) [RHEA:62004]
Member. Genes: Uggt1 (PTEBUR_R14251, A0A7K5Z3U0)
  N(4)-(alpha-D-Man-(1->2)-alpha-D-Man-(1->2)-alpha-D-Man-(1->3)-[alpha-D-Man-(1->2)-alpha-D-Man-(1->3)-[alpha-D-Man-(1->2)-alpha-D-Man-(1->6)]-alpha-D-Man-(1->6)]-beta-D-Man-(1->4)-beta-D-GlcNAc-(1->4)-beta-D-GlcNAc)-L-asparaginyl-[protein] (N-glucan mannose isomer 9A1,2,3B1,2,3) + UDP-alpha-D-glucose = N(4)-(alpha-D-Glc-(1->3)-alpha-D-Man-(1->2)-alpha-D-Man-(1->2)-alpha-D-Man-(1->3)-[alpha-D-Man-(1->2)-alpha-D-Man-(1->3)-[alpha-D-Man-(1->2)-alpha-D-Man-(1->6)]-alpha-D-Man-(1->6)]-beta-D-Man-(1->4)-beta-D-GlcNAc-(1->4)-beta-D-GlcNAc)-L-asparaginyl-[protein] + UDP + H(+) [RHEA:61304]
Member: peptide-O-fucosyltransferase (EC 2.4.1.221). Genes: Fut11 (PTEBUR_R04657, A0A7K5YB81)
  L-seryl-[protein] + GDP-beta-L-fucose = 3-O-(alpha-L-fucosyl)-L-seryl-[protein] + GDP + H(+) [RHEA:63644]
  L-threonyl-[protein] + GDP-beta-L-fucose = 3-O-(alpha-L-fucosyl)-L-threonyl-[protein] + GDP + H(+) [RHEA:70491]
Member: peptide-O-fucosyltransferase (EC 2.4.1.221). Genes: Fut10 (PTEBUR_R05807, A0A7K5Z2E9)
  L-threonyl-[protein] + GDP-beta-L-fucose = 3-O-(alpha-L-fucosyl)-L-threonyl-[protein] + GDP + H(+) [RHEA:70491]
  L-seryl-[protein] + GDP-beta-L-fucose = 3-O-(alpha-L-fucosyl)-L-seryl-[protein] + GDP + H(+) [RHEA:63644]
Member: polyprenal reductase (EC 1.3.1.94); 3-oxo-5alpha-steroid 4-dehydrogenase (NADP(+)) (EC 1.3.1.22). Genes: Srd5a3 (PTEBUR_R12991, A0A7K5Z9K4)
  a di-trans,poly-cis-dolichal + NADP(+) = a di-trans,poly-cis-polyprenal + NADPH + H(+) [RHEA:80727]
  a 3-oxo-5alpha-steroid + NADP(+) = a 3-oxo-Delta(4)-steroid + NADPH + H(+) [RHEA:54384]
  androst-4-ene-3,17-dione + NADPH + H(+) = 5alpha-androstan-3,17-dione + NADP(+) [RHEA:50816]
  17beta-hydroxy-5alpha-androstan-3-one + NADP(+) = testosterone + NADPH + H(+) [RHEA:50820]
Other members. Genes: Magt1 (PTEBUR_R13128, A0A7K5Y5C3), Ogt (PTEBUR_R10194, A0A7K5Y5F8), Alg8 (PTEBUR_R01493, A0A7K5Y5Q5), Galnt9 (PTEBUR_R03539, A0A7K5Y7N0), Rpn2 (PTEBUR_R01780, A0A7K5Y825), Dpm2 (PTEBUR_R04984, A0A7K5YBC2), Ostc (PTEBUR_R02189, A0A7K5YEH7), Ext1 (PTEBUR_R05502, A0A7K5YHD7), B4galt3_0 (PTEBUR_R05129, A0A7K5YLG0), Pomt2 (PTEBUR_R06480, A0A7K5YM77), Tmtc3 (PTEBUR_R02840, A0A7K5YP18), Tmtc2 (PTEBUR_R05786, A0A7K5YPW6), Rpn1 (PTEBUR_R06189, A0A7K5YQK1), Alg9 (PTEBUR_R04961, A0A7K5YR09), Galnt1 (PTEBUR_R08410, A0A7K5YTC9), Tusc3 (PTEBUR_R08569, A0A7K5YTX2), Ext1c (PTEBUR_R12237, A0A7K5YU89), Galnt4 (PTEBUR_R14554, A0A7K5YUC7), Dad1 (PTEBUR_R06665, A0A7K5Z432), Galnt8 (PTEBUR_R14723, A0A7K5Z663), Ddost_1 (PTEBUR_R15306, A0A7K5Z7B4), Ddost_0 (PTEBUR_R14143, A0A7K5Z9D4)
